480036.3 (emmamglass/ProbioticsAndWomensHealth): Glutathione metabolism
Organism: Nocardia blacklockiae
14 reactions and 17 genes.
The model file names no subsystems; reactions are grouped by the subsystem or pathway that their identifiers have in BiGG, VMH, KEGG or MetaCyc, so a group may be only a fragment of its pathway.
Gene identifiers with a prefix, such as ntp:CRH09_22310, appear to be sequence matches in KEGG and can belong to other species.

reaction | equation | compartment | EC | gene rule | PMID
rxn11997_c: (5-Glutamyl)-peptide:amino-acid 5-glutamyltransferase | R-S-Glutathione + H2O <=> R-S-Cysteinylglycine + L-Glutamate | cytosol | 2.3.2.2 | ntp:CRH09_22310 or amd:AMED_0106 | -
rxn27893_c: Gamma-Glutamylcysteine Synthetase | ATP + L-Glutamate + L-Cysteine => gamma-Glutamylcysteine + ADP + Phosphate + H+ | cytosol | 6.3.2.2 | pfla:Pflav_054300 or req:REQ_04660 or ntp:CRH09_34710 or nod:FOH10_33655 | -
rxn01981_c: (5-L-Glutamyl)-L-amino-acid 5-glutamyltransferase (cyclizing) | gamma-Glutamylcysteine => 5-Oxoproline + L-Cysteine | cytosol | 2.3.2.4 | mvu:Metvu_1295 | -
rxn32991_c: L-cysteinylglycine dipeptidase | Cys-Gly + H2O <=> Glycine + L-Cysteine | cytosol | 3.4.11.1, 3.4.11.2, 3.4.11.23 | caci:CLOAM1498 or nod:FOH10_23115 or ntp:CRH09_12310 or leb:G7066_01435 or spib:G8759_11630 | -
rxn31689_c: Cytosol Aminopeptidase | R-S-Cysteinylglycine + H2O <=> R-S-Alanine + Glycine | cytosol | 3.4.11.1, 3.4.11.2, 3.4.11.23 | caci:CLOAM1498 or nod:FOH10_23115 or ntp:CRH09_12310 or leb:G7066_01435 or spib:G8759_11630 | -
rxn06472_c: (5-L-Glutamyl)-L-amino-acid 5-glutamyltransferase (cyclizing) | (5-L-Glutamyl)-L-amino acid <=> 5-Oxoproline + L-Amino acid | cytosol | 2.3.2.4 | mvu:Metvu_1295 | -
rxn05952_c: Glutathione:L-Amino-Acid 5-Glutamyltransferase | L-Amino acid + GSH <=> (5-L-Glutamyl)-L-amino acid + Cys-Gly | cytosol | 2.3.2.2 | ntp:CRH09_22310 or amd:AMED_0106 | -
rxn33431_c: Glutathione Gamma-Glutamylaminopeptidase | H2O + GSH <=> L-Glutamate + Cys-Gly | cytosol | 2.3.2.2, 3.4.19.13 | ntp:CRH09_22310 or amd:AMED_0106 | -
rxn33806_c: Isocitrate Dehydrogenase (Nadp+) | NADP + Isocitrate => NADPH + CO2 + 2-Oxoglutarate | cytosol | 1.1.1.42 | nod:FOH10_25990 | -
rxn12049_c: S-adenosylmethioninamine:cadaverine 3-aminopropyltransferase | S-Adenosylmethioninamine + Cadaverine <=> Aminopropylcadaverine + H+ + 5-Methylthioadenosine | cytosol | 2.5.1.16 | ntp:CRH09_24730 | -
rxn32133_c: Glutathione Reductase (Nadph) | Oxidized glutathione + NADPH + H+ <=> NADP + 2 GSH | cytosol | 1.6.4.2, 1.8.1.7 | mzh:Mzhil_1631 | -
rxn01403_c: gamma-L-Glutamyl-L-cysteinyl-glycine:spermidine ligase (ADP-forming) | Spermidine + ATP + GSH => Glutathionylspermidine + ADP + Phosphate + H+ | cytosol | 6.3.1.8, 6.3.1.9 | hav:AT03_19415 | -
rxn01404_c: gamma-L-Glutamyl-L-cysteinyl-glycine:spermidine amidase | H2O + Glutathionylspermidine <=> GSH + Spermidine | cytosol | 3.5.1.-, 3.5.1.78 | hav:AT03_19415 | -
rxn33349_c: GLUTATHIONE PEROXIDASE 6 | H2O2 + 2 GSH => 2 H2O + Oxidized glutathione | cytosol | 1.11.1.9 | nno:NONO_c03350 | -

Genes: pfla:Pflav_054300, req:REQ_04660, ntp:CRH09_34710, nod:FOH10_33655, caci:CLOAM1498, nod:FOH10_23115, ntp:CRH09_12310, leb:G7066_01435, spib:G8759_11630, ntp:CRH09_22310, amd:AMED_0106, mzh:Mzhil_1631, mvu:Metvu_1295, hav:AT03_19415, nno:NONO_c03350, nod:FOH10_25990, ntp:CRH09_24730